A KEGG organism pathway
Organism: Bacillus cabrialesii (Prokaryotes > Bacteria > Bacilli > Bacillus)
Projected from a reference pathway through KEGG orthologs, so not all of it need apply to this organism.

[Reaction sequence 1]
1. Pyruvate + Thiamin diphosphate => 2-(alpha-Hydroxyethyl)thiamine diphosphate. Pyruvate + Thiamin diphosphate <=> 2-(alpha-Hydroxyethyl)thiamine diphosphate + CO2 (R00014, EC 1.2.4.1). Catalysed by pyruvate dehydrogenase E1 component subunit alpha: pdhA (EFK13_08095); pyruvate dehydrogenase E1 component subunit beta: pdhB (EFK13_08100).
2. 2-(alpha-Hydroxyethyl)thiamine diphosphate + Enzyme N6-(lipoyl)lysine <=> [Dihydrolipoyllysine-residue acetyltransferase] S-acetyldihydrolipoyllysine + Thiamin diphosphate (R03270, EC 1.2.4.1). Catalysed by pyruvate dehydrogenase E1 component subunit alpha: pdhA; pyruvate dehydrogenase E1 component subunit beta: pdhB.
3. [Dihydrolipoyllysine-residue acetyltransferase] S-acetyldihydrolipoyllysine <=> Acetyl-CoA + Enzyme N6-(dihydrolipoyl)lysine. Acetyl-CoA + Enzyme N6-(dihydrolipoyl)lysine <=> CoA + [Dihydrolipoyllysine-residue acetyltransferase] S-acetyldihydrolipoyllysine (R02569, EC 2.3.1.12). Catalysed by pyruvate dehydrogenase E2 component (dihydrolipoyllysine-residue acetyltransferase): EFK13_04570, pdhC (EFK13_08105).
- Alternative to steps 1-3: Pyruvate => Acetyl-CoA. Pyruvate + CoA + NAD+ <=> Acetyl-CoA + CO2 + NADH + H+ (R00209, EC 1.2.1.104). Catalysed by pyruvate dehydrogenase E1 component subunit alpha: pdhA; pyruvate dehydrogenase E1 component subunit beta: pdhB; dihydrolipoyl dehydrogenase: acoL (EFK13_04575), lpdA (EFK13_08110), lpdA (EFK13_12225); pyruvate dehydrogenase E2 component (dihydrolipoyllysine-residue acetyltransferase): EFK13_04570, pdhC.
4. Enzyme N6-(dihydrolipoyl)lysine <=> Enzyme N6-(lipoyl)lysine. Enzyme N6-(dihydrolipoyl)lysine + NAD+ <=> Enzyme N6-(lipoyl)lysine + NADH + H+ (R07618, EC 1.8.1.4). Catalysed by dihydrolipoyl dehydrogenase: acoL, lpdA.

[Reaction sequence 2]
1. Acetyl-CoA <=> Acetyl phosphate. Acetyl-CoA + Orthophosphate <=> CoA + Acetyl phosphate (R00230, EC 2.3.1.8). Catalysed by phosphate acetyltransferase: pta (EFK13_19390).
2. Acetyl phosphate <=> Acetate. ATP + Acetate <=> ADP + Acetyl phosphate (R00315, EC 2.7.2.1). Catalysed by acetate kinase: EFK13_14990.

[Further reactions]
- Pyruvate <=> Phosphoenolpyruvate. ATP + Pyruvate + Orthophosphate <=> AMP + Phosphoenolpyruvate + Diphosphate (R00206, EC 2.7.9.1). Catalysed by pyruvate, orthophosphate dikinase: EFK13_10500.
- Oxaloacetate <=> (S)-Malate. (S)-Malate + NAD+ <=> Oxaloacetate + NADH + H+ (R00342, EC 1.1.1.37). Catalysed by malate dehydrogenase: mdh (EFK13_14810).
- Phosphoenolpyruvate => Pyruvate. ATP + Pyruvate <=> ADP + Phosphoenolpyruvate (R00200, EC 2.7.1.40). Catalysed by pyruvate kinase: pyk (EFK13_14840).
- Pyruvate => Acetyl phosphate. Pyruvate + Orthophosphate + Oxygen <=> Acetyl phosphate + Hydrogen peroxide + CO2 (R00207, EC 1.2.3.3). Catalysed by pyruvate oxidase: EFK13_02625.
- Acetyl phosphate => Acetate. Acetyl phosphate + H2O <=> Acetate + Orthophosphate (R00317, EC 3.6.1.7). Catalysed by acylphosphatase: EFK13_04360.
- Acetate <=> Acetyl adenylate. ATP + Acetate <=> Diphosphate + Acetyl adenylate (R00316, EC 6.2.1.1). Catalysed by acetyl-CoA synthetase: EFK13_15035, acsA (EFK13_15095).
- Acetyl adenylate <=> Acetyl-CoA. Acetyl adenylate + CoA <=> AMP + Acetyl-CoA (R00236, EC 6.2.1.1). Catalysed by acetyl-CoA synthetase: EFK13_15035, acsA.
- Acetyl-CoA => Acetoacetyl-CoA. 2 Acetyl-CoA <=> CoA + Acetoacetyl-CoA (R00238, EC 2.3.1.9). Catalysed by acetyl-CoA C-acetyltransferase: EFK13_05845, EFK13_12280.
- (S)-Malate <=> Pyruvate. (S)-Malate + NAD+ <=> Pyruvate + CO2 + NADH + H+ (R00214, EC 1.1.1.38). Catalysed by malate dehydrogenase (oxaloacetate-decarboxylating): EFK13_11950, maeB (EFK13_14860), EFK13_15195, malS (EFK13_19065).
- Pyruvate => Oxaloacetate. ATP + Pyruvate + HCO3- <=> ADP + Orthophosphate + Oxaloacetate (R00344, EC 6.4.1.1). Catalysed by pyruvate carboxylase: pyc (EFK13_08245).
- Acetyl-CoA => Malonyl-CoA. ATP + Acetyl-CoA + HCO3- <=> ADP + Orthophosphate + Malonyl-CoA (R00742, EC 6.4.1.2). Catalysed by acetyl-CoA carboxylase, biotin carboxylase subunit: EFK13_10075, accC (EFK13_12375); acetyl-CoA carboxylase carboxyl transferase subunit alpha: accA (EFK13_14850); acetyl-CoA carboxylase carboxyl transferase subunit beta: accD (EFK13_14855); acetyl-CoA carboxylase biotin carboxyl carrier protein: EFK13_10070, accB (EFK13_12380).
- Acetyl-CoA => alpha-Isopropylmalate. alpha-Isopropylmalate + CoA <=> Acetyl-CoA + 3-Methyl-2-oxobutanoic acid + H2O (R01213, EC 2.3.3.13). Catalysed by 2-isopropylmalate synthase: EFK13_14365.
- Oxaloacetate <=> Phosphoenolpyruvate. ATP + Oxaloacetate <=> ADP + Phosphoenolpyruvate + CO2 (R00341, EC 4.1.1.49). Catalysed by phosphoenolpyruvate carboxykinase (ATP): pckA (EFK13_15535).
- Phosphoenolpyruvate => Pyruvate. Nucleoside triphosphate + Pyruvate <=> NDP + Phosphoenolpyruvate (R02320, EC 2.7.1.40). Catalysed by pyruvate kinase: pyk.
- (S)-Malate <=> Fumarate. (S)-Malate <=> Fumarate + H2O (R01082, EC 4.2.1.2). Catalysed by fumarate hydratase, class II: fumC (EFK13_03025), fumC (EFK13_16945).
- (S)-Lactate <=> Pyruvate. (S)-Lactate + NAD+ <=> Pyruvate + NADH + H+ (R00703, EC 1.1.1.27). Catalysed by L-lactate dehydrogenase: EFK13_01920.
- Ethanol <=> Acetaldehyde. Ethanol + NADP+ <=> Acetaldehyde + NADPH + H+ (R00746, EC 1.1.1.2). Catalysed by alcohol dehydrogenase (NADP+): EFK13_13705.
- Acetaldehyde <=> Acetate. Acetaldehyde + NAD+ + H2O <=> Acetate + NADH + H+ (R00710, EC 1.2.1.3). Catalysed by aldehyde dehydrogenase (NAD+): dhaS (EFK13_10685), EFK13_19530, EFK13_19975, EFK13_20470.
- Ethanol <=> Acetaldehyde. Ethanol + NAD+ <=> Acetaldehyde + NADH + H+ (R00754, EC 1.1.1.1). Catalysed by S-(hydroxymethyl)glutathione dehydrogenase / alcohol dehydrogenase: EFK13_02095, EFK13_13665; alcohol dehydrogenase, propanol-preferring: adhP (EFK13_10470).
- (R)-S-Lactoylglutathione => (R)-Lactate. (R)-S-Lactoylglutathione + H2O <=> Glutathione + (R)-Lactate (R01736, EC 3.1.2.6). Catalysed by hydroxyacylglutathione hydrolase: EFK13_12610.
- Methylglyoxal <=> (S)-Lactaldehyde. (S)-Lactaldehyde + NADP+ <=> Methylglyoxal + NADPH + H+ (R02260, EC 1.1.1.283). Catalysed by methylglyoxal/glyoxal reductase: ytbE (EFK13_14775), pgoN (EFK13_17145).
- (R)-S-Lactoylglutathione <=> Methylglyoxal. (R)-S-Lactoylglutathione <=> Glutathione + Methylglyoxal (R02530, EC 4.4.1.5). Catalysed by lactoylglutathione lyase: glxA (EFK13_19745), EFK13_20955.

[Other genes on the map]
- EFK13_17810: D-glycerate dehydrogenase [K00090; EC 1.1.1.79, 1.1.1.81, 1.1.1.215]
- EFK13_06060: fumarylacetoacetate hydrolase family protein [K29029; EC 5.3.2.2]

[Compounds on the reference map, across all species]
Pyruvate; Acetyl-CoA; Acetate; Oxaloacetate; Succinate; Formate; Thiamin diphosphate; Phosphoenolpyruvate; Malonyl-CoA; Acetaldehyde; Fumarate; (S)-Malate; (S)-Lactate; Acetyl phosphate; (R)-Lactate; Acetoacetyl-CoA; (S)-Lactaldehyde; Ethanol; Methylglyoxal; (R)-Lactaldehyde; (R)-2-Hydroxybutane-1,2,4-tricarboxylate; (R)-2-Ethylmalate; alpha-Isopropylmalate; Acetylenedicarboxylate; (R)-S-Lactoylglutathione; 2-Hydroxyethylenedicarboxylate; 2-(alpha-Hydroxyethyl)thiamine diphosphate; Acetyl adenylate; 2-Propylmalate; Enzyme N6-(lipoyl)lysine; Enzyme N6-(dihydrolipoyl)lysine; [Dihydrolipoyllysine-residue acetyltransferase] S-acetyldihydrolipoyllysine

This pathway is Pyruvate metabolism - Bacillus cabrialesii.
KEGG pathway bcab00620
Class: Metabolism > Carbohydrate metabolism

[Modules complete in this genome]
- Phosphate acetyltransferase-acetate kinase pathway, acetyl-CoA => acetate (M00579)
- Pyruvate oxidation, pyruvate => acetyl-CoA (M00307)

[Related pathways]
- Glycolysis / Gluconeogenesis; Citrate cycle (TCA cycle); Fatty acid biosynthesis; Alanine, aspartate and glutamate metabolism; Glycine, serine and threonine metabolism; Valine, leucine and isoleucine biosynthesis; Lysine biosynthesis; Glyoxylate and dicarboxylate metabolism; Propanoate metabolism; Butanoate metabolism; Nicotinate and nicotinamide metabolism
